# Carbapenem biosynthesis - Liquorilactobacillus mali
KEGG pathway lmal00332
Organism: Liquorilactobacillus mali (Prokaryotes > Bacteria > Bacilli > Liquorilactobacillus)
Derived from the reference map by orthology, which does not show that the pathway is active here.
Only part of this genome's gene assignments is listed here.
Class: Metabolism > Biosynthesis of other secondary metabolites

Reactions:
* L-Glutamate => L-Glutamyl 5-phosphate. ATP + L-Glutamate <=> ADP + L-Glutamyl 5-phosphate (R00239, EC 2.7.2.11). Catalysed by glutamate 5-kinase: proB (LM596_01120).
* L-Glutamyl 5-phosphate => L-Glutamate 5-semialdehyde. L-Glutamate 5-semialdehyde + Orthophosphate + NADP+ <=> L-Glutamyl 5-phosphate + NADPH + H+ (R03313, EC 1.2.1.41). Catalysed by glutamate-5-semialdehyde dehydrogenase: LM596_01125.
